# Glutathione metabolism - Aliarcobacter faecis
KEGG pathway afc00480
Organism: Aliarcobacter faecis (Prokaryotes > Bacteria > Campylobacterota > Aliarcobacter)
Projected from a reference pathway through KEGG orthologs, so not all of it need apply to this organism.
Class: Metabolism > Metabolism of other amino acids

## Reactions
  Cys-Gly => Glycine + L-Cysteine. Cys-Gly + H2O <=> L-Cysteine + Glycine (R00899, EC 3.4.11.1, 3.4.13.-). Catalysed by leucyl aminopeptidase: AFAEC_1546; dipeptidase D: pepD (AFAEC_1160).
  R-S-Cysteinylglycine => S-Substituted L-cysteine + Glycine. R-S-Cysteinylglycine + H2O <=> S-Substituted L-cysteine + Glycine (R04951, EC 3.4.11.1, 3.4.13.-). Catalysed by leucyl aminopeptidase: AFAEC_1546; dipeptidase D: pepD.
  NADP+ => NADPH. Isocitrate + NADP+ <=> 2-Oxoglutarate + CO2 + NADPH + H+ (R00267, EC 1.1.1.42). Catalysed by isocitrate dehydrogenase: icd (AFAEC_1218).
  Putrescine => Spermidine. S-Adenosylmethioninamine + Putrescine <=> 5'-Methylthioadenosine + Spermidine (R01920, EC 2.5.1.16). Catalysed by spermidine synthase: speE (AFAEC_0738).
  Cadaverine => Aminopropylcadaverine. S-Adenosylmethioninamine + Cadaverine <=> 5'-Methylthioadenosine + Aminopropylcadaverine (R08359, EC 2.5.1.16). Catalysed by spermidine synthase: speE.

## Other genes on the map
  [EC:3.4.13.-]
